Organism: Egicoccus halophilus EGI 80432, genome GCF_004300825.1 (Actinomycetota); 6 of 12 orthologous groups of one pathway present.

- CpaB, Flp/Tad pilus assembly protein CpaB/RcpC (COG3745): ELR47_RS02565 (WP_229730555.1, 276 aa), ELR47_RS10180 (WP_130649801.1, 268 aa)
- CpaE, Flp/Tad pilus assembly ATPase CpaE/TadZ, contains N-terminal REC/TadZ_N domain (COG4963): ELR47_RS10175 (WP_130649800.1, 399 aa)
- CpaF, Flp/Tad pilus assembly ATPase CpaF/TadA (COG4962): ELR47_RS02575 (WP_130648465.1, 447 aa), ELR47_RS10170 (WP_130649799.1, 480 aa), ELR47_RS17870 (WP_130651106.1, 404 aa)
- TadB, Flp/Tad pilus assembly platform protein TadB (COG4965): ELR47_RS02580 (WP_130648466.1, 306 aa), ELR47_RS10165 (WP_130649798.1, 637 aa)
- TadC, Flp/Tad pilus assembly platform protein TadC (COG2064): ELR47_RS02585 (WP_130648467.1, 301 aa), ELR47_RS10160 (WP_130649797.1, 305 aa), ELR47_RS17865 (WP_130651105.1, 339 aa)
- TadE, Flp/Tad pilus assembly protein TadE/TadG (TadG includes C-terminal von Willebrand factor A (vWFA) domain) (COG4961): ELR47_RS10190 (WP_130649803.1, 122 aa)
Not found in this genome: CpaA (COG4960), CpaC (COG4964), Flp (COG3847), RcpB (COG6008), TadD (COG5010), TadF (COG6007)

Pathway or system: Flp/Tad pili.
